Menaquinone biosynthesis in Parambassis ranga

Class: Quinol/quinone metabolism. Proteins placed by automatic annotation (unreviewed entries).

Member: 4-hydroxybenzoate polyprenyltransferase (EC 2.5.1.39). Genes: ubiad1 (A0A6P7IVP4)
  menadiol + (2E,6E,10E)-geranylgeranyl diphosphate = menaquinol-4 + diphosphate [RHEA:74083]
  all-trans-decaprenyl diphosphate + 4-hydroxybenzoate = 4-hydroxy-3-(all-trans-decaprenyl)benzoate + diphosphate [RHEA:44564]
